Glycolysis / Gluconeogenesis - Pseudomonas savastanoi pv. phaseolicola 1448A
KEGG pathway psp00010
Organism: Pseudomonas savastanoi pv. phaseolicola 1448A (Prokaryotes > Bacteria > other Gammaproteobacteria > Pseudomonas)
Projected from a reference pathway through KEGG orthologs, so not all of it need apply to this organism.
Class: Metabolism > Carbohydrate metabolism

Gluconeogenesis, oxaloacetate => fructose-6P (module M00003, complete in this genome)
1) Oxaloacetate => Phosphoenolpyruvate. ATP + Oxaloacetate <=> ADP + Phosphoenolpyruvate + CO2 (R00341, EC 4.1.1.49). Catalysed by phosphoenolpyruvate carboxykinase (ATP): pckA (PSPPH_5022).
2) Phosphoenolpyruvate <=> 2-Phospho-D-glycerate. 2-Phospho-D-glycerate <=> Phosphoenolpyruvate + H2O (R00658, EC 4.2.1.11). Catalysed by enolase 1/2/3: eno (PSPPH_3820).
3) 2-Phospho-D-glycerate <=> 3-Phospho-D-glycerate (R01518, EC 5.4.2.12). Catalysed by 2,3-bisphosphoglycerate-independent phosphoglycerate mutase: gpmI (PSPPH_4916).
4) 3-Phospho-D-glycerate <=> 3-Phospho-D-glyceroyl phosphate. ATP + 3-Phospho-D-glycerate <=> ADP + 3-Phospho-D-glyceroyl phosphate (R01512, EC 2.7.2.3). Catalysed by phosphoglycerate kinase: pgk (PSPPH_4819).
5) 3-Phospho-D-glyceroyl phosphate <=> D-Glyceraldehyde 3-phosphate. D-Glyceraldehyde 3-phosphate + Orthophosphate + NAD+ <=> 3-Phospho-D-glyceroyl phosphate + NADH + H+ (R01061, EC 1.2.1.12). Catalysed by glyceraldehyde 3-phosphate dehydrogenase (phosphorylating): gap1 (PSPPH_1176), gap2 (PSPPH_1852).
6) D-Glyceraldehyde 3-phosphate <=> Glycerone phosphate (R01015, EC 5.3.1.1). Catalysed by triosephosphate isomerase (TIM): tpiA (PSPPH_4195).
7) Glycerone phosphate + D-Glyceraldehyde 3-phosphate <=> D-Fructose 1,6-bisphosphate. D-Fructose 1,6-bisphosphate <=> Glycerone phosphate + D-Glyceraldehyde 3-phosphate (R01068, EC 4.1.2.13). Catalysed by fructose-bisphosphate aldolase, class II: fba (PSPPH_4816).
8) D-Fructose 1,6-bisphosphate => D-Fructose 6-phosphate. D-Fructose 1,6-bisphosphate + H2O <=> D-Fructose 6-phosphate + Orthophosphate (R00762, EC 3.1.3.11). Catalysed by fructose-1,6-bisphosphatase I: fbp (PSPPH_0353).

Pyruvate oxidation, pyruvate => acetyl-CoA (module M00307, complete in this genome)
1) Pyruvate + Thiamin diphosphate => 2-(alpha-Hydroxyethyl)thiamine diphosphate. Pyruvate + Thiamin diphosphate <=> 2-(alpha-Hydroxyethyl)thiamine diphosphate + CO2 (R00014, EC 1.2.4.1). Catalysed by pyruvate dehydrogenase E1 component: aceE1 (PSPPH_0508).
2) 2-(alpha-Hydroxyethyl)thiamine diphosphate + Enzyme N6-(lipoyl)lysine <=> [Dihydrolipoyllysine-residue acetyltransferase] S-acetyldihydrolipoyllysine + Thiamin diphosphate (R03270, EC 1.2.4.1). Catalysed by pyruvate dehydrogenase E1 component: aceE1.
3) [Dihydrolipoyllysine-residue acetyltransferase] S-acetyldihydrolipoyllysine <=> Acetyl-CoA + Enzyme N6-(dihydrolipoyl)lysine. Acetyl-CoA + Enzyme N6-(dihydrolipoyl)lysine <=> CoA + [Dihydrolipoyllysine-residue acetyltransferase] S-acetyldihydrolipoyllysine (R02569, EC 2.3.1.12). Catalysed by pyruvate dehydrogenase E2 component (dihydrolipoyllysine-residue acetyltransferase): aceF (PSPPH_0507).
- Alternative to steps 1-3: Pyruvate => Acetyl-CoA. Pyruvate + CoA + NAD+ <=> Acetyl-CoA + CO2 + NADH + H+ (R00209, EC 1.2.1.104). Catalysed by pyruvate dehydrogenase E1 component: aceE1; dihydrolipoyl dehydrogenase: lpdA (PSPPH_1982); pyruvate dehydrogenase E2 component (dihydrolipoyllysine-residue acetyltransferase): aceF.
4) Enzyme N6-(dihydrolipoyl)lysine <=> Enzyme N6-(lipoyl)lysine. Enzyme N6-(dihydrolipoyl)lysine + NAD+ <=> Enzyme N6-(lipoyl)lysine + NADH + H+ (R07618, EC 1.8.1.4). Catalysed by dihydrolipoyl dehydrogenase: lpdA.

Glycolysis (Embden-Meyerhof pathway), glucose => pyruvate (module M00001, partly present)
1) alpha-D-Glucose => alpha-D-Glucose 6-phosphate. ATP + alpha-D-Glucose <=> ADP + alpha-D-Glucose 6-phosphate (R01786, EC 2.7.1.2). Catalysed by glucokinase: glk (PSPPH_1178).
2) alpha-D-Glucose 6-phosphate <=> D-Fructose 6-phosphate (R13199, EC 5.3.1.9). Catalysed by glucose-6-phosphate isomerase: pgi (PSPPH_0852).
3) D-Fructose 6-phosphate => D-Fructose 1,6-bisphosphate. Reaction R00756 or R05805. No gene is listed for this step.
4) D-Fructose 1,6-bisphosphate <=> Glycerone phosphate + D-Glyceraldehyde 3-phosphate. Reaction R01068 (fba), as in step 7 of module M00003.
5) Glycerone phosphate <=> D-Glyceraldehyde 3-phosphate. Reaction R01015 (tpiA), as in step 6 of module M00003.
6) D-Glyceraldehyde 3-phosphate <=> 3-Phospho-D-glyceroyl phosphate. Reaction R01061 (gap1, gap2), as in step 5 of module M00003.
7) 3-Phospho-D-glyceroyl phosphate <=> 3-Phospho-D-glycerate. Reaction R01512 (pgk), as in step 4 of module M00003.
8) 3-Phospho-D-glycerate <=> 2-Phospho-D-glycerate. Reaction R01518 (gpmI), as in step 3 of module M00003.
9) 2-Phospho-D-glycerate <=> Phosphoenolpyruvate. Reaction R00658 (eno), as in step 2 of module M00003.
10) Phosphoenolpyruvate => Pyruvate. ATP + Pyruvate <=> ADP + Phosphoenolpyruvate (R00200, EC 2.7.1.40). Catalysed by pyruvate kinase: pyk (PSPPH_4039).

Further reactions
- alpha-D-Glucose <=> beta-D-Glucose (R01602, EC 5.1.3.3). Catalysed by aldose 1-epimerase: PSPPH_0931, galM (PSPPH_2504).
- beta-D-Glucose => beta-D-Glucose 6-phosphate. ATP + beta-D-Glucose <=> ADP + beta-D-Glucose 6-phosphate (R01600, EC 2.7.1.2). Catalysed by glucokinase: glk.
- alpha-D-Glucose 6-phosphate <=> beta-D-Glucose 6-phosphate (R02739, EC 5.1.3.15, 5.3.1.9). Catalysed by glucose-6-phosphate 1-epimerase: PSPPH_5126; glucose-6-phosphate isomerase: pgi.
- alpha-D-Glucose 6-phosphate <=> beta-D-Fructose 6-phosphate (R02740, EC 5.3.1.9). Catalysed by glucose-6-phosphate isomerase: pgi.
- Pyruvate <=> Phosphoenolpyruvate. ATP + Pyruvate + H2O <=> AMP + Phosphoenolpyruvate + Orthophosphate (R00199, EC 2.7.9.2). Catalysed by pyruvate, water dikinase: ppsA (PSPPH_2061).
- Acetate => Acetyl-CoA. ATP + Acetate + CoA <=> AMP + Diphosphate + Acetyl-CoA (R00235, EC 6.2.1.1). Catalysed by acetyl-CoA synthetase: acsA (PSPPH_3528).
- Acetaldehyde <=> Acetate. Acetaldehyde + NAD+ + H2O <=> Acetate + NADH + H+ (R00710, EC 1.2.1.3). Catalysed by aldehyde dehydrogenase (NAD+): PSPPH_3324, PSPPH_3466.
- Acetaldehyde <=> Acetate. Acetaldehyde + NADP+ + H2O <=> Acetate + NADPH + H+ (R00711, EC 1.2.1.-). Catalysed by aldehyde dehydrogenase: PSPPH_4666.
- Ethanol <=> Acetaldehyde. Ethanol + NADP+ <=> Acetaldehyde + NADPH + H+ (R00746, EC 1.1.1.2). Catalysed by alcohol dehydrogenase (NADP+): PSPPH_1961, PSPPH_2589.
- Ethanol <=> Acetaldehyde. Ethanol + NAD+ <=> Acetaldehyde + NADH + H+ (R00754, EC 1.1.1.1). Catalysed by S-(hydroxymethyl)glutathione dehydrogenase / alcohol dehydrogenase: adhC (PSPPH_3816); alcohol dehydrogenase: adhB (PSPPH_3994).
- D-Glucose 1-phosphate <=> alpha-D-Glucose 6-phosphate (R00959, EC 5.4.2.2). Catalysed by phosphoglucomutase: pgm (PSPPH_2317); phosphomannomutase / phosphoglucomutase: algC (PSPPH_0207).

Modules complete in this genome
- Glycolysis, core module involving three-carbon compounds (M00002)
- Gluconeogenesis, oxaloacetate => fructose-6P (M00003)
- Pyruvate oxidation, pyruvate => acetyl-CoA (M00307)
